A KEGG organism pathway
Organism: Chitinophaga sp. MD30 (Prokaryotes > Bacteria > Bacteroidota > Chitinophaga)
Genes are placed on KEGG's reference pathway by orthology. The organism may not use every step.

[Reactions]
* UDP-N-acetyl-alpha-D-glucosamine => UDP-N-acetyl-3-(1-carboxyvinyl)-D-glucosamine. Phosphoenolpyruvate + UDP-N-acetyl-alpha-D-glucosamine <=> UDP-N-acetyl-3-(1-carboxyvinyl)-D-glucosamine + Orthophosphate (R00660, EC 2.5.1.7). Catalysed by UDP-N-acetylglucosamine 1-carboxyvinyltransferase: murA (CK934_06310).
* UDP-N-acetyl-3-(1-carboxyvinyl)-D-glucosamine => UDP-N-acetylmuramate. UDP-N-acetylmuramate + NAD+ <=> UDP-N-acetyl-3-(1-carboxyvinyl)-D-glucosamine + NADH + H+ (R03191, EC 1.3.1.98). Catalysed by UDP-N-acetylmuramate dehydrogenase: CK934_27275.
* UDP-N-acetylmuramate => UDP-N-acetylmuramoyl-L-alanine. ATP + UDP-N-acetylmuramate + L-Alanine <=> ADP + Orthophosphate + UDP-N-acetylmuramoyl-L-alanine (R03193, EC 6.3.2.8). Catalysed by UDP-N-acetylmuramate--alanine ligase: CK934_29085.
* UDP-N-acetylmuramoyl-L-alanine => UDP-N-acetylmuramoyl-L-alanyl-D-glutamate. ATP + UDP-N-acetylmuramoyl-L-alanine + D-Glutamate <=> ADP + Orthophosphate + UDP-N-acetylmuramoyl-L-alanyl-D-glutamate (R02783, EC 6.3.2.9). Catalysed by UDP-N-acetylmuramoylalanine--D-glutamate ligase: murD (CK934_29070).
* UDP-N-acetylmuramoyl-L-alanyl-gamma-D-glutamyl-L-lysine + D-Alanyl-D-alanine => UDPMurNAc(oyl-L-Ala-D-gamma-Glu-L-Lys-D-Ala-D-Ala). ATP + UDP-N-acetylmuramoyl-L-alanyl-gamma-D-glutamyl-L-lysine + D-Alanyl-D-alanine <=> ADP + Orthophosphate + UDPMurNAc(oyl-L-Ala-D-gamma-Glu-L-Lys-D-Ala-D-Ala) (R04573, EC 6.3.2.10). Catalysed by Alr-MurF fusion protein: CK934_02450; UDP-N-acetylmuramoyl-tripeptide--D-alanyl-D-alanine ligase: CK934_02505.
* UDPMurNAc(oyl-L-Ala-D-gamma-Glu-L-Lys-D-Ala-D-Ala) + di-trans,poly-cis-Undecaprenyl phosphate => MurAc(oyl-L-Ala-D-gamma-Glu-L-Lys-D-Ala-D-Ala)-diphospho-undecaprenol. UDPMurNAc(oyl-L-Ala-D-gamma-Glu-L-Lys-D-Ala-D-Ala) + di-trans,poly-cis-Undecaprenyl phosphate <=> UMP + MurAc(oyl-L-Ala-D-gamma-Glu-L-Lys-D-Ala-D-Ala)-diphospho-undecaprenol (R05629, EC 2.7.8.13). Catalysed by phospho-N-acetylmuramoyl-pentapeptide-transferase: CK934_29065.
* MurAc(oyl-L-Ala-D-gamma-Glu-L-Lys-D-Ala-D-Ala)-diphospho-undecaprenol => Undecaprenyl-diphospho-N-acetylmuramoyl-(N-acetylglucosamine)-L-alanyl-gamma-D-glutamyl-L-lysyl-D-alanyl-D-alanine. MurAc(oyl-L-Ala-D-gamma-Glu-L-Lys-D-Ala-D-Ala)-diphospho-undecaprenol + UDP-N-acetyl-alpha-D-glucosamine <=> Undecaprenyl-diphospho-N-acetylmuramoyl-(N-acetylglucosamine)-L-alanyl-gamma-D-glutamyl-L-lysyl-D-alanyl-D-alanine + UDP (R05662, EC 2.4.1.227). Catalysed by UDP-N-acetylglucosamine--N-acetylmuramyl-(pentapeptide) pyrophosphoryl-undecaprenol N-acetylglucosamine transferase: murG (CK934_29080).
* UDP-N-acetylmuramoyl-L-alanyl-D-glutamate => UDP-N-acetylmuramoyl-L-alanyl-gamma-D-glutamyl-meso-2,6-diaminopimelate. ATP + UDP-N-acetylmuramoyl-L-alanyl-D-glutamate + meso-2,6-Diaminoheptanedioate <=> ADP + Orthophosphate + UDP-N-acetylmuramoyl-L-alanyl-gamma-D-glutamyl-meso-2,6-diaminopimelate (R02788, EC 6.3.2.13). Catalysed by UDP-N-acetylmuramoyl-L-alanyl-D-glutamate--2,6-diaminopimelate ligase: CK934_29060.
* UDP-N-acetylmuramoyl-L-alanyl-gamma-D-glutamyl-meso-2,6-diaminopimelate + D-Alanyl-D-alanine => UDP-N-acetylmuramoyl-L-alanyl-D-glutamyl-6-carboxy-L-lysyl-D-alanyl-D-alanine. ATP + UDP-N-acetylmuramoyl-L-alanyl-gamma-D-glutamyl-meso-2,6-diaminopimelate + D-Alanyl-D-alanine <=> ADP + Orthophosphate + UDP-N-acetylmuramoyl-L-alanyl-D-glutamyl-6-carboxy-L-lysyl-D-alanyl-D-alanine (R04617, EC 6.3.2.10). Catalysed by Alr-MurF fusion protein: CK934_02450; UDP-N-acetylmuramoyl-tripeptide--D-alanyl-D-alanine ligase: CK934_02505.
* UDP-N-acetylmuramoyl-L-alanyl-D-glutamyl-6-carboxy-L-lysyl-D-alanyl-D-alanine + di-trans,poly-cis-Undecaprenyl phosphate => Undecaprenyl-diphospho-N-acetylmuramoyl-L-alanyl-D-glutamyl-meso-2,6-diaminopimeloyl-D-alanyl-D-alanine. UDP-N-acetylmuramoyl-L-alanyl-D-glutamyl-6-carboxy-L-lysyl-D-alanyl-D-alanine + di-trans,poly-cis-Undecaprenyl phosphate <=> UMP + Undecaprenyl-diphospho-N-acetylmuramoyl-L-alanyl-D-glutamyl-meso-2,6-diaminopimeloyl-D-alanyl-D-alanine (R05630, EC 2.7.8.13). Catalysed by phospho-N-acetylmuramoyl-pentapeptide-transferase: CK934_29065.
* Undecaprenyl-diphospho-N-acetylmuramoyl-L-alanyl-D-glutamyl-meso-2,6-diaminopimeloyl-D-alanyl-D-alanine => Undecaprenyl-diphospho-N-acetylmuramoyl-(N-acetylglucosamine)-L-alanyl-D-glutamyl-meso-2,6-diaminopimeloyl-D-alanyl-D-alanine. Undecaprenyl-diphospho-N-acetylmuramoyl-L-alanyl-D-glutamyl-meso-2,6-diaminopimeloyl-D-alanyl-D-alanine + UDP-N-acetyl-alpha-D-glucosamine <=> Undecaprenyl-diphospho-N-acetylmuramoyl-(N-acetylglucosamine)-L-alanyl-D-glutamyl-meso-2,6-diaminopimeloyl-D-alanyl-D-alanine + UDP (R05032, EC 2.4.1.227). Catalysed by UDP-N-acetylglucosamine--N-acetylmuramyl-(pentapeptide) pyrophosphoryl-undecaprenol N-acetylglucosamine transferase: murG.
* UDP-N-acetyl-3-(1-carboxyvinyl)-D-glucosamine => UDP-N-acetylmuramate. UDP-N-acetylmuramate + NADP+ <=> UDP-N-acetyl-3-(1-carboxyvinyl)-D-glucosamine + NADPH + H+ (R03192, EC 1.3.1.98). Catalysed by UDP-N-acetylmuramate dehydrogenase: CK934_27275.
* D-Alanine <=> D-Alanyl-D-alanine. ATP + 2 D-Alanine <=> ADP + Orthophosphate + D-Alanyl-D-alanine (R01150, EC 6.3.2.4). Catalysed by D-alanine-D-alanine ligase: CK934_14050.
* trans,trans-Farnesyl diphosphate => di-trans,poly-cis-Undecaprenyl diphosphate. trans,trans-Farnesyl diphosphate + 8 Isopentenyl diphosphate <=> di-trans,poly-cis-Undecaprenyl diphosphate + 8 Diphosphate (R06447, EC 2.5.1.31). Catalysed by undecaprenyl diphosphate synthase: CK934_06480.
* di-trans,poly-cis-Undecaprenyl diphosphate => di-trans,poly-cis-Undecaprenyl phosphate. di-trans,poly-cis-Undecaprenyl diphosphate + H2O <=> di-trans,poly-cis-Undecaprenyl phosphate + Orthophosphate (R05627, EC 3.6.1.27). Catalysed by undecaprenyl-diphosphatase: CK934_07805.

[Other genes on the map]
* CK934_04690: monofunctional biosynthetic peptidoglycan transglycosylase [K03814; EC 2.4.99.28]
* CK934_27570: peptidoglycan glycosyltransferase [K05366; EC 2.4.99.28, 3.4.16.4]
* pbpC (CK934_01995): (GenBank) penicillin-binding protein 1C [K05367; EC 2.4.99.28]
* CK934_29075: cell division protein FtsW [K03588; EC 2.4.99.28]
* CK934_02115: rod shape-determining protein RodA [K05837; EC 2.4.99.28]
* mrdA (CK934_02110): (GenBank) penicillin-binding protein 2 [K05515; EC 3.4.16.4]
* mrdA (CK934_02120): (GenBank) penicillin-binding protein 2 [K05515; EC 3.4.16.4]
* CK934_29055: peptidoglycan glycosyltransferase [K03587; EC 3.4.16.4]
* CK934_05195: D-alanyl-D-alanine carboxypeptidase [K07259; EC 3.4.16.4, 3.4.21.-]
* dacB (CK934_12860): (GenBank) D-alanyl-D-alanine carboxypeptidase/D-alanyl-D-alanine-endopeptidase [K07259; EC 3.4.16.4, 3.4.21.-]

Name of this pathway: Peptidoglycan biosynthesis - Chitinophaga sp. MD30
KEGG pathway chim00550
Class: Metabolism > Glycan biosynthesis and metabolism
